# Fatty acid biosynthesis - Halomonas kashgarensis
KEGG pathway hka00061
Organism: Halomonas kashgarensis (Prokaryotes > Bacteria > other Gammaproteobacteria > Halomonas)
Projected from a reference pathway through KEGG orthologs, so not all of it need apply to this organism.
Only part of this genome's gene assignments is listed here.
Class: Metabolism > Lipid metabolism

[Fatty acid biosynthesis, elongation (module M00083, complete in this genome)]
1) Acetyl-[acyl-carrier protein] + Malonyl-[acyl-carrier protein] => Acetoacetyl-[acp]. Acetyl-[acyl-carrier protein] + Malonyl-[acyl-carrier protein] <=> Acetoacetyl-[acp] + CO2 + Acyl-carrier protein (R04355, EC 2.3.1.179, 2.3.1.41). Catalysed by 3-oxoacyl-[acyl-carrier-protein] synthase I: fabB (R5M92_14605); 3-oxoacyl-[acyl-carrier-protein] synthase II: fabF (R5M92_06600).
2) Acetoacetyl-[acp] <=> (3R)-3-Hydroxybutanoyl-[acyl-carrier protein]. Reaction R04533.
3) (3R)-3-Hydroxybutanoyl-[acyl-carrier protein] <=> But-2-enoyl-[acyl-carrier protein]. (3R)-3-Hydroxybutanoyl-[acyl-carrier protein] <=> But-2-enoyl-[acyl-carrier protein] + H2O (R04428, EC 4.2.1.59). Catalysed by 3-hydroxyacyl-[acyl-carrier protein] dehydratase / trans-2-decenoyl-[acyl-carrier protein] isomerase: fabA (R5M92_14600).
4) But-2-enoyl-[acyl-carrier protein] <=> Butyryl-[acp]. Butyryl-[acp] + NAD+ <=> But-2-enoyl-[acyl-carrier protein] + NADH + H+ (R04429, EC 1.3.1.9). Catalysed by enoyl-[acyl-carrier protein] reductase / trans-2-enoyl-CoA reductase (NAD+): R5M92_08715.
5) Butyryl-[acp] + Malonyl-[acyl-carrier protein] => 3-Oxohexanoyl-[acp]. Butyryl-[acp] + Malonyl-[acyl-carrier protein] <=> 3-Oxohexanoyl-[acp] + CO2 + Acyl-carrier protein (R04952, EC 2.3.1.179, 2.3.1.41). Catalysed by 3-oxoacyl-[acyl-carrier-protein] synthase I: fabB; 3-oxoacyl-[acyl-carrier-protein] synthase II: fabF.
6) 3-Oxohexanoyl-[acp] <=> (3R)-3-Hydroxyhexanoyl-[acyl-carrier protein]. Reaction R04953.
7) (3R)-3-Hydroxyhexanoyl-[acyl-carrier protein] <=> trans-Hex-2-enoyl-[acp]. (3R)-3-Hydroxyhexanoyl-[acyl-carrier protein] <=> trans-Hex-2-enoyl-[acp] + H2O (R04954, EC 4.2.1.59). Catalysed by 3-hydroxyacyl-[acyl-carrier protein] dehydratase / trans-2-decenoyl-[acyl-carrier protein] isomerase: fabA.
8) trans-Hex-2-enoyl-[acp] <=> Hexanoyl-[acp]. Hexanoyl-[acp] + NAD+ <=> trans-Hex-2-enoyl-[acp] + NADH + H+ (R04955, EC 1.3.1.9). Catalysed by enoyl-[acyl-carrier protein] reductase / trans-2-enoyl-CoA reductase (NAD+): R5M92_08715.
9) Hexanoyl-[acp] + Malonyl-[acyl-carrier protein] => 3-Oxooctanoyl-[acp]. Hexanoyl-[acp] + Malonyl-[acyl-carrier protein] <=> 3-Oxooctanoyl-[acp] + CO2 + Acyl-carrier protein (R04957, EC 2.3.1.179, 2.3.1.41). Catalysed by 3-oxoacyl-[acyl-carrier-protein] synthase I: fabB; 3-oxoacyl-[acyl-carrier-protein] synthase II: fabF.
10) 3-Oxooctanoyl-[acp] <=> (3R)-3-Hydroxyoctanoyl-[acyl-carrier protein]. Reaction R04536.
11) (3R)-3-Hydroxyoctanoyl-[acyl-carrier protein] <=> trans-Oct-2-enoyl-[acp]. (3R)-3-Hydroxyoctanoyl-[acyl-carrier protein] <=> trans-Oct-2-enoyl-[acp] + H2O (R04537, EC 4.2.1.59). Catalysed by 3-hydroxyacyl-[acyl-carrier protein] dehydratase / trans-2-decenoyl-[acyl-carrier protein] isomerase: fabA.
12) trans-Oct-2-enoyl-[acp] <=> Octanoyl-[acp]. Octanoyl-[acp] + NAD+ <=> trans-Oct-2-enoyl-[acp] + NADH + H+ (R04958, EC 1.3.1.9). Catalysed by enoyl-[acyl-carrier protein] reductase / trans-2-enoyl-CoA reductase (NAD+): R5M92_08715.
13) Octanoyl-[acp] + Malonyl-[acyl-carrier protein] => 3-Oxodecanoyl-[acp]. Octanoyl-[acp] + Malonyl-[acyl-carrier protein] <=> 3-Oxodecanoyl-[acp] + CO2 + Acyl-carrier protein (R04960, EC 2.3.1.179, 2.3.1.41). Catalysed by 3-oxoacyl-[acyl-carrier-protein] synthase I: fabB; 3-oxoacyl-[acyl-carrier-protein] synthase II: fabF.
14) 3-Oxodecanoyl-[acp] <=> (3R)-3-Hydroxydecanoyl-[acyl-carrier protein]. Reaction R04534.
15) (3R)-3-Hydroxydecanoyl-[acyl-carrier protein] <=> trans-Dec-2-enoyl-[acp]. (3R)-3-Hydroxydecanoyl-[acyl-carrier protein] <=> trans-Dec-2-enoyl-[acp] + H2O (R04535, EC 4.2.1.59). Catalysed by 3-hydroxyacyl-[acyl-carrier protein] dehydratase / trans-2-decenoyl-[acyl-carrier protein] isomerase: fabA.
16) trans-Dec-2-enoyl-[acp] <=> Decanoyl-[acp]. Decanoyl-[acp] + NAD+ <=> trans-Dec-2-enoyl-[acp] + NADH + H+ (R04961, EC 1.3.1.9). Catalysed by enoyl-[acyl-carrier protein] reductase / trans-2-enoyl-CoA reductase (NAD+): R5M92_08715.
17) Decanoyl-[acp] + Malonyl-[acyl-carrier protein] => 3-Oxododecanoyl-[acp]. Decanoyl-[acp] + Malonyl-[acyl-carrier protein] <=> 3-Oxododecanoyl-[acp] + CO2 + Acyl-carrier protein (R04963, EC 2.3.1.179, 2.3.1.41). Catalysed by 3-oxoacyl-[acyl-carrier-protein] synthase I: fabB; 3-oxoacyl-[acyl-carrier-protein] synthase II: fabF.
18) 3-Oxododecanoyl-[acp] <=> (3R)-3-Hydroxydodecanoyl-[acyl-carrier protein]. Reaction R04964.
19) (3R)-3-Hydroxydodecanoyl-[acyl-carrier protein] <=> trans-Dodec-2-enoyl-[acp]. (3R)-3-Hydroxydodecanoyl-[acyl-carrier protein] <=> trans-Dodec-2-enoyl-[acp] + H2O (R04965, EC 4.2.1.59). Catalysed by 3-hydroxyacyl-[acyl-carrier protein] dehydratase / trans-2-decenoyl-[acyl-carrier protein] isomerase: fabA.
20) trans-Dodec-2-enoyl-[acp] <=> Dodecanoyl-[acyl-carrier protein]. Dodecanoyl-[acyl-carrier protein] + NAD+ <=> trans-Dodec-2-enoyl-[acp] + NADH + H+ (R04724, EC 1.3.1.9). Catalysed by enoyl-[acyl-carrier protein] reductase / trans-2-enoyl-CoA reductase (NAD+): R5M92_08715.
21) Dodecanoyl-[acyl-carrier protein] + Malonyl-[acyl-carrier protein] => 3-Oxotetradecanoyl-[acp]. Dodecanoyl-[acyl-carrier protein] + Malonyl-[acyl-carrier protein] <=> 3-Oxotetradecanoyl-[acp] + CO2 + Acyl-carrier protein (R04726, EC 2.3.1.179, 2.3.1.41). Catalysed by 3-oxoacyl-[acyl-carrier-protein] synthase I: fabB; 3-oxoacyl-[acyl-carrier-protein] synthase II: fabF.
22) 3-Oxotetradecanoyl-[acp] <=> (3R)-3-Hydroxytetradecanoyl-[acyl-carrier protein]. Reaction R04566.
23) (3R)-3-Hydroxytetradecanoyl-[acyl-carrier protein] <=> trans-Tetradec-2-enoyl-[acp]. (3R)-3-Hydroxytetradecanoyl-[acyl-carrier protein] <=> trans-Tetradec-2-enoyl-[acp] + H2O (R04568, EC 4.2.1.59). Catalysed by 3-hydroxyacyl-[acyl-carrier protein] dehydratase / trans-2-decenoyl-[acyl-carrier protein] isomerase: fabA.
24) trans-Tetradec-2-enoyl-[acp] <=> Tetradecanoyl-[acp]. Tetradecanoyl-[acp] + NAD+ <=> trans-Tetradec-2-enoyl-[acp] + NADH + H+ (R04966, EC 1.3.1.9). Catalysed by enoyl-[acyl-carrier protein] reductase / trans-2-enoyl-CoA reductase (NAD+): R5M92_08715.
25) Tetradecanoyl-[acp] + Malonyl-[acyl-carrier protein] => 3-Oxohexadecanoyl-[acp]. Tetradecanoyl-[acp] + Malonyl-[acyl-carrier protein] <=> 3-Oxohexadecanoyl-[acp] + CO2 + Acyl-carrier protein (R04968, EC 2.3.1.179, 2.3.1.41). Catalysed by 3-oxoacyl-[acyl-carrier-protein] synthase I: fabB; 3-oxoacyl-[acyl-carrier-protein] synthase II: fabF.
26) 3-Oxohexadecanoyl-[acp] <=> (3R)-3-Hydroxypalmitoyl-[acyl-carrier protein]. Reaction R04543.
27) (3R)-3-Hydroxypalmitoyl-[acyl-carrier protein] <=> trans-Hexadec-2-enoyl-[acp]. (3R)-3-Hydroxypalmitoyl-[acyl-carrier protein] <=> trans-Hexadec-2-enoyl-[acp] + H2O (R04544, EC 4.2.1.59). Catalysed by 3-hydroxyacyl-[acyl-carrier protein] dehydratase / trans-2-decenoyl-[acyl-carrier protein] isomerase: fabA.
28) trans-Hexadec-2-enoyl-[acp] <=> Hexadecanoyl-[acp]. Hexadecanoyl-[acp] + NAD+ <=> trans-Hexadec-2-enoyl-[acp] + NADH + H+ (R04969, EC 1.3.1.9). Catalysed by enoyl-[acyl-carrier protein] reductase / trans-2-enoyl-CoA reductase (NAD+): R5M92_08715.

[Further reactions]
Acetyl-CoA <=> Malonyl-CoA. ATP + Acetyl-CoA + HCO3- <=> ADP + Orthophosphate + Malonyl-CoA (R00742, EC 6.4.1.2). Catalysed by acetyl-CoA carboxylase, biotin carboxylase subunit: accC (R5M92_03485); acetyl-CoA carboxylase carboxyl transferase subunit beta: accD (R5M92_05760); acetyl-CoA carboxylase biotin carboxyl carrier protein: accB (R5M92_03490).
Malonyl-CoA => Malonyl-[acyl-carrier protein]. Malonyl-CoA + Acyl-carrier protein <=> CoA + Malonyl-[acyl-carrier protein] (R01626, EC 2.3.1.39). Catalysed by [acyl-carrier-protein] S-malonyltransferase: fabD (R5M92_06615).
Acyl-[acyl-carrier protein] + Malonyl-[acyl-carrier protein] => 3-Oxoacyl-[acyl-carrier protein]. Acyl-[acyl-carrier protein] + Malonyl-[acyl-carrier protein] <=> 3-Oxoacyl-[acyl-carrier protein] + CO2 + Acyl-carrier protein (R02768, EC 2.3.1.179, 2.3.1.41). Catalysed by 3-oxoacyl-[acyl-carrier-protein] synthase I: fabB; 3-oxoacyl-[acyl-carrier-protein] synthase II: fabF.
(3R)-3-Hydroxyacyl-[acyl-carrier protein] <=> trans-2,3-Dehydroacyl-[acyl-carrier protein]. (3R)-3-Hydroxyacyl-[acyl-carrier protein] <=> trans-2,3-Dehydroacyl-[acyl-carrier protein] + H2O (R10208, EC 4.2.1.59). Catalysed by 3-hydroxyacyl-[acyl-carrier protein] dehydratase / trans-2-decenoyl-[acyl-carrier protein] isomerase: fabA.
trans-2,3-Dehydroacyl-[acyl-carrier protein] <=> Acyl-[acyl-carrier protein]. Acyl-[acyl-carrier protein] + NAD+ <=> trans-2,3-Dehydroacyl-[acyl-carrier protein] + NADH + H+ (R01403, EC 1.3.1.9). Catalysed by enoyl-[acyl-carrier protein] reductase / trans-2-enoyl-CoA reductase (NAD+): R5M92_08715.
Hexadecanoyl-[acp] + Malonyl-[acyl-carrier protein] => 3-Oxostearoyl-[acp]. Hexadecanoyl-[acp] + Malonyl-[acyl-carrier protein] <=> 3-Oxostearoyl-[acp] + Acyl-carrier protein + CO2 (R07762, EC 2.3.1.179, 2.3.1.41). Catalysed by 3-oxoacyl-[acyl-carrier-protein] synthase I: fabB; 3-oxoacyl-[acyl-carrier-protein] synthase II: fabF.
trans-Dec-2-enoyl-[acp] <=> cis-Dec-3-enoyl-[acp] (R07639, EC 5.3.3.14). Catalysed by 3-hydroxyacyl-[acyl-carrier protein] dehydratase / trans-2-decenoyl-[acyl-carrier protein] isomerase: fabA.

[Modules complete in this genome]
Fatty acid biosynthesis, elongation (M00083)
